Coenzyme A biosynthesis in Thermoflexus hugenholtzii JAD2

Class: Cofactor biosynthesis. Proteins placed by automatic annotation (unreviewed entries).

Sub-pathway: CoA from (R)-pantothenate
Step 1 of 5: pantothenate kinase (EC 2.7.1.33). Genes: coaX (SAMN02746019_00017300, A0A212RNE5)
  (R)-pantothenate + ATP = (R)-4'-phosphopantothenate + ADP + H(+) [RHEA:16373]
Step 3 of 5: phosphopantothenoylcysteine decarboxylase (EC 4.1.1.36); phosphopantothenate--cysteine ligase (CTP) (EC 6.3.2.5). Genes: coaBC (SAMN02746019_00019080, A0A212RM79)
  N-[(R)-4-phosphopantothenoyl]-L-cysteine + H(+) = (R)-4'-phosphopantetheine + CO2 [RHEA:16793]
  (R)-4'-phosphopantothenate + L-cysteine + CTP = N-[(R)-4-phosphopantothenoyl]-L-cysteine + CMP + diphosphate + H(+) [RHEA:19397]
Step 4 of 5: pantetheine-phosphate adenylyltransferase (EC 2.7.7.3). Genes: coaD (SAMN02746019_00001750, A0A212R6Q8)
  (R)-4'-phosphopantetheine + ATP + H(+) = 3'-dephospho-CoA + diphosphate [RHEA:19801]
Step 5 of 5: dephospho-CoA kinase (EC 2.7.1.24). Genes: coaE (SAMN02746019_00018630, A0A212RRA7)
  3'-dephospho-CoA + ATP = ADP + CoA + H(+) [RHEA:18245]
